Heme O biosynthesis in Paenibacillus xerothermodurans

Class: Porphyrin-containing compound metabolism. Proteins placed by automatic annotation (unreviewed entries).

Sub-pathway: heme O from protoheme
Step 1 of 1: heme o synthase (EC 2.5.1.141). Genes: ctaB (CBW46_007860, A0A2W1NA44)
  heme b + (2E,6E)-farnesyl diphosphate + H2O = Fe(II)-heme o + diphosphate [RHEA:28070]
